NAD metabolism in Anaerococcus senegalensis JC48
Subsystem of AGORA2 Anaerococcus senegalensis JC48, a genome-scale metabolic model of Anaerococcus senegalensis JC48, version 2.01. It holds 8 reactions and 5 genes.

reaction | equation | compartment | EC | gene rule | PMID
NADK: NAD Kinase | ATP + NAD+ -> ADP + H+ + NADP+ | cytosol | 2.7.1.23 | ASHG_RS02330 | -
NADK2: NAD kinase (dTTP) | dTTP + NAD+ -> dTDP + H+ + NADP+ | cytosol | 2.7.1.23 | ASHG_RS02330 | -
NNAM: nicotinamidase | H2O + Nicotinamide -> Nicotinate + Ammonium | cytosol | 3.5.1.19 | ASHG_RS05500 | -
NAPRT: NAPRTase | H+ + Nicotinate + 5-Phospho-alpha-D-ribose 1-diphosphate -> Nicotinate D-ribonucleotide + Diphosphate | cytosol | 2.4.2.11 | ASHG_RS08370 | -
NNATr: Nicotinate-Nucleotide Adenylyltransferase | ATP + H+ + Nicotinate D-ribonucleotide -> Deamino-NAD+ + Diphosphate | cytosol | 2.7.7.1, 2.7.7.18 | ASHG_RS02055 | -
NADS1: NAD synthase (nh3) | ATP + Deamino-NAD+ + Ammonium -> AMP + H+ + NAD+ + Diphosphate | cytosol | 6.3.1.5, 6.3.5.1 | ASHG_RS04410 | -
NADS2: NAD Synthase (Glutamine-Hydrolysing) | ATP + Deamino-NAD+ + L-glutamine + H2O -> AMP + L-glutamate + H+ + NAD+ + Diphosphate | cytosol | 6.3.5.1 | ASHG_RS04410 | -
NNDMBRT: Nicotinate-nucleotide dimethylbenzimidazole phosphoribosyltransferase | 5,6-Dimethylbenzimidazole + Nicotinate D-ribonucleotide -> N1-(5-Phospho-alpha-D-ribosyl)-5,6-dimethylbenzimidazole + H+ + Nicotinate | cytosol | 2.4.2.21 | - | -